One subsystem of EMBL GEMs Porphyrobacter donghaensis CCH1 A1, a genome-scale metabolic model of Porphyrobacter donghaensis CCH1 A1: 5 reactions and 3 genes.
The model file names no subsystems; reactions are grouped by the subsystem or pathway that their identifiers have in BiGG, VMH, KEGG or MetaCyc, so a group may be only a fragment of its pathway.

1. Lysine oxygenase, EC 1.13.12.2
   L-Lysine + O2 => CO2 + H+ + H2O + 5-Aminopentanamide  (cytosol)

2. APENTAMAH, EC 3.5.1.30
   H2O + 5-Aminopentanamide => 5-Aminopentanoate + Ammonia  (cytosol)

3. 5-aminopentanoate:2-oxoglutarate aminotransferase, EC 2.6.1.48
   2-Oxoglutarate + 5-Aminopentanoate <=> L-Glutamate + 5-Oxopentanoate  (cytosol)

4. Glutarate-semialdehyde:NAD+ oxidoreductase, EC 1.2.1.20
   H2O + Nicotinamide adenine dinucleotide + 5-Oxopentanoate => 2 H+ + Nicotinamide adenine dinucleotide - reduced + Glutarate  (cytosol)
   Genes: WP_073974257.1 or WP_073974672.1

5. Glutaryl-CoA synthetase, EC 6.2.1.6
   ATP + Coenzyme A + Glutarate => ADP + Phosphate + Glutaryl-CoA  (cytosol)
   Genes: WP_066529861.1

Subsystem: Lysine metabolism